Gut microbiome atlas model msp_0836: Porphyrin and chlorophyll metabolism
Organism: unclassified Muribaculaceae (metagenomic species pangenome msp_0836)
18 reactions.
The model file names no subsystems; reactions are grouped by the subsystem or pathway that their identifiers have in BiGG, VMH, KEGG or MetaCyc, so a group may be only a fragment of its pathway.

reaction | equation | compartment | EC | gene rule | PMID
5-Aminolevulinate hydro-lyase(adding 5-aminolevulinate and | 2 5-Aminolevulinate -> 2 H2O + H+ + Porphobilinogen | cytosol | 4.2.1.24 | - | -
Porphobilinogen ammonia-lyase (polymerizing) | H2O + 4 Porphobilinogen -> 4 NH3 + Hydroxymethylbilane | cytosol | 2.5.1.61, 4.3.1.8 | - | -
Hydroxymethylbilane hydro-lyase(cyclizing) | Hydroxymethylbilane <-> H2O + UroporphyrinogenIII | cytosol | 4.2.1.75 | - | -
Uroporphyrinogen-III carboxy-lyase | 4 H+ + UroporphyrinogenIII <-> 4 CO2 + CoproporphyrinogenIII | cytosol | 4.1.1.37 | - | -
coproporphyrinogen-III:S-adenosyl-L-methionine | 2 S-Adenosyl-L-methionine + CoproporphyrinogenIII <-> 2 CO2 + 2 L-Methionine + ProtoporphyrinogenIX + 2 5'-Deoxyadenosine | cytosol | 1.3.99.22 | - | -
Protoporphyrin ferro-lyase | Protoporphyrin + Fe2+ -> Heme + 2 H+ | cytosol | 4.99.1.1 | - | -
(S)-4-Amino-5-oxopentanoate 4,5-aminomutase | 5-Aminolevulinate <-> L-Glutamate1-semialdehyde | cytosol | 5.4.3.8 | - | -
L-glutamate-semialdehyde: NADP+ | NADPH + H+ + L-Glutamyl-tRNA-Glu <-> NADP + L-Glutamate1-semialdehyde + tRNA-Glu | cytosol | 1.2.1.70 | - | -
L-Glutamate:tRNA(Glu) ligase (AMP-forming) | ATP + L-Glutamate + H+ + tRNA-Glu -> PPi + AMP + L-Glutamyl-tRNA-Glu | cytosol | 6.1.1.17, 6.1.1.24 | - | -
Nicotinate-nucleotide:dimethylbenzimidazole | Nicotinate ribonucleotide + Dimethylbenzimidazole <-> H+ + Niacin + alpha-Ribazole 5'-phosphate | cytosol | 2.4.2.21 | - | -
alpha-ribazole 5-phosphate phosphatase | H2O + alpha-Ribazole 5'-phosphate -> Phosphate + H+ + alpha-Ribazole | cytosol | 3.1.3.73 | - | -
Uroporphyrinogen I carboxy-lyase | 4 H+ + UroporphyrinogenI <-> 4 CO2 + CoproporphyrinogenI | cytosol | 4.1.1.37 | - | -
sirohydrochlorin cobalt-lyase | Cobalt-precorrin 2 -> 2 H+ + Co2+ + Sirohydrochlorin | cytosol | 4.99.1.3 | - | -
adenosylcobyric acid:(R)-1-aminopropan-2-ol ligase (ADP-forming) | ADP + Phosphate + H+ + Adenosyl cobinamide -> ATP + 1-Aminopropan-2-ol + Adenosylcobyric acid | cytosol | 6.3.1.10 | - | -
adenosylcobyric acid:(R)-1-aminopropan-2-yl phosphate ligase | ATP + (R)-1-Aminopropan-2-yl phosphate + Adenosylcobyric acid <-> ADP + Phosphate + 2 H+ + Adenosyl cobinamide phosphate | cytosol | 6.3.1.10 | - | -
cob(I)alamin adenosyltransferase | ATP + Cbl <-> Calomide + Triphosphate | cytosol | 2.5.1.17 | - | -
ATP:cob(I)yrinic acid-a,c-diamide Cobeta-adenosyltransferase | Triphosphate + Adenosyl cobyrinate diamide -> ATP + Cob(I)yrinate diamide | cytosol | 2.5.1.17 | - | -
ATP:cobinamide Cobeta-adenosyltransferase | Triphosphate + Adenosyl cobinamide -> ATP + Cobinamide | cytosol | 2.5.1.17 | - | -